Phenylalanine metabolism in Eubacterium siraeum 70 3
Subsystem of AGORA2 Eubacterium siraeum 70 3, a genome-scale metabolic model of Eubacterium siraeum 70 3, version 2.01. It holds 11 reactions and 13 genes.

reaction | equation | compartment | EC | gene rule | PMID
3-deoxy-D-arabino-heptulosonate 7-phosphate synthetase | D-Erythrose 4-phosphate + H2O + Phosphoenolpyruvate => 2-Dehydro-3-deoxy-D-arabino-heptonate 7-phosphate + phosphate | cytosol | 4.1.2.15 | 657319.3.peg.164 or 657319.3.peg.367 | -
3-dehydroquinate synthase | 2-Dehydro-3-deoxy-D-arabino-heptonate 7-phosphate => 3-Dehydroquinate + phosphate | cytosol | 4.2.3.4 | 657319.3.peg.465 | -
3-dehydroquinate dehydratase, irreversible | 3-Dehydroquinate => 3-Dehydroshikimate + H2O | cytosol | 4.2.1.10 | 657319.3.peg.821 | -
shikimate dehydrogenase | 3-Dehydroshikimate + H+ + NADPH <=> NADP+ + Shikimate | cytosol | 1.1.1.25 | 657319.3.peg.416 | -
shikimate kinase | ATP + Shikimate => ADP + H+ + Shikimate 5-phosphate | cytosol | 2.7.1.71 | 657319.3.34_1.peg or 657319.3.415_1.peg | -
3-phosphoshikimate 1-carboxyvinyltransferase | Phosphoenolpyruvate + Shikimate 5-phosphate <=> 5-O-(1-Carboxyvinyl)-3-phosphoshikimate + phosphate | cytosol | 2.5.1.19 | 657319.3.1771_6.peg | -
chorismate synthase | 5-O-(1-Carboxyvinyl)-3-phosphoshikimate => chorismate + phosphate | cytosol | 4.2.3.5 | 657319.3.1772_9.peg | -
chorismate mutase | chorismate => Prephenate | cytosol | 5.4.99.5 | 657319.3.230_10_13.peg | -
L-arogenate:2-oxoglutarate aminotransferase | L-Arogenate + Oxaloacetate <=> L-aspartate + Prephenate | cytosol | 2.6.1.57 | 657319.3.1049_20.peg or 657319.3.1865_16_21.peg or 657319.3.1865_16_21.peg or 657319.3.47_21.peg | -
prephenate dehydratase | H+ + Prephenate => CO2 + H2O + keto-phenylpyruvate | cytosol | 4.2.1.51 | 657319.3.230_10_13.peg | -
Phenylalanine Transaminase | 2-Oxoglutarate + L-phenylalanine <=> L-glutamate + keto-phenylpyruvate | cytosol | 2.6.1.1, 2.6.1.42, 2.6.1.5, 2.6.1.57, 2.6.1.58, 2.6.1.9 | 657319.3.1049_20.peg or 657319.3.1865_16_21.peg or 657319.3.1865_16_21.peg or 657319.3.47_21.peg | -

Genes: 657319.3.230_10_13.peg, 657319.3.1772_9.peg, 657319.3.peg.164, 657319.3.peg.367, 657319.3.peg.465, 657319.3.peg.821, 657319.3.1049_20.peg, 657319.3.1865_16_21.peg, 657319.3.47_21.peg, 657319.3.1771_6.peg, 657319.3.peg.416, 657319.3.34_1.peg, 657319.3.415_1.peg